A KEGG organism pathway
Organism: Neisseria animaloris (Prokaryotes > Bacteria > Betaproteobacteria > Neisseria)
Genes are placed on KEGG's reference pathway by orthology. The organism may not use every step.

## Reaction sequence 1
1. L-Glutamate => L-Glutamyl-tRNA(Glu). tRNA(Glu) + L-Glutamate + ATP <=> L-Glutamyl-tRNA(Glu) + Diphosphate + AMP (R05578, EC 6.1.1.17). Catalysed by glutamyl-tRNA synthetase: gltX (NCTC12227_01972).
2. L-Glutamyl-tRNA(Glu) => (S)-4-Amino-5-oxopentanoate. L-Glutamyl-tRNA(Glu) + NADPH + H+ <=> (S)-4-Amino-5-oxopentanoate + tRNA(Glu) + NADP+ (R04109, EC 1.2.1.70). Catalysed by glutamyl-tRNA reductase: hemA (NCTC12227_01380).
3. (S)-4-Amino-5-oxopentanoate => 5-Aminolevulinate. 5-Aminolevulinate <=> (S)-4-Amino-5-oxopentanoate (R02272, EC 5.4.3.8). Catalysed by glutamate-1-semialdehyde 2,1-aminomutase: hemL (NCTC12227_00016).
4. 5-Aminolevulinate => Porphobilinogen. 2 5-Aminolevulinate <=> Porphobilinogen + 2 H2O (R00036, EC 4.2.1.24). Catalysed by porphobilinogen synthase: hemB (NCTC12227_00562).
5. Porphobilinogen => Hydroxymethylbilane. 4 Porphobilinogen + H2O <=> Hydroxymethylbilane + 4 Ammonia (R00084, EC 2.5.1.61). Catalysed by hydroxymethylbilane synthase: hemC (NCTC12227_01367).
6. Hydroxymethylbilane => Uroporphyrinogen III. Hydroxymethylbilane <=> Uroporphyrinogen III + H2O (R03165, EC 4.2.1.75). Catalysed by uroporphyrinogen-III synthase: NCTC12227_00494.
7. Uroporphyrinogen III => Coproporphyrinogen III. Uroporphyrinogen III <=> Coproporphyrinogen III + 4 CO2 (R03197, EC 4.1.1.37). Catalysed by uroporphyrinogen decarboxylase: hemE (NCTC12227_00497).
8. Coproporphyrinogen III => Protoporphyrinogen IX. Coproporphyrinogen III + Oxygen <=> Protoporphyrinogen IX + 2 CO2 + 2 H2O (R03220, EC 1.3.3.3). Catalysed by coproporphyrinogen III oxidase: hemF (NCTC12227_00668). Alternatively: Coproporphyrinogen III + 2 S-Adenosyl-L-methionine <=> Protoporphyrinogen IX + 2 CO2 + 2 L-Methionine + 2 5'-Deoxyadenosine (R06895, EC 1.3.98.3). Catalysed by oxygen-independent coproporphyrinogen III oxidase: hemN_2 (NCTC12227_01485).
9. Protoporphyrinogen IX => Protoporphyrin. Protoporphyrinogen IX + 3 Quinone <=> Protoporphyrin + 3 Hydroquinone (R09489, EC 1.3.5.3). Catalysed by menaquinone-dependent protoporphyrinogen oxidase: hemG (NCTC12227_00017). Alternatively: Protoporphyrinogen IX + 3 Acceptor <=> Protoporphyrin + 3 Reduced acceptor (R12605, EC 1.3.99.-). Catalysed by protoporphyrinogen IX oxidase: NCTC12227_02017.
10. Protoporphyrin => Heme. Protoporphyrin + Fe2+ <=> Heme + 2 H+ (R00310, EC 4.98.1.1). Catalysed by protoporphyrin/coproporphyrin ferrochelatase: hemH (NCTC12227_00449).

## Reaction sequence 2
1. L-Glutamyl-tRNA(Glu) => (S)-4-Amino-5-oxopentanoate. Reaction R04109 (hemA), as in step 2 of reaction sequence 1.
2. (S)-4-Amino-5-oxopentanoate => 5-Aminolevulinate. Reaction R02272 (hemL), as in step 3 of reaction sequence 1.
3. 5-Aminolevulinate => Porphobilinogen. Reaction R00036 (hemB), as in step 4 of reaction sequence 1.
4. Porphobilinogen => Hydroxymethylbilane. Reaction R00084 (hemC), as in step 5 of reaction sequence 1.
5. Hydroxymethylbilane => Uroporphyrinogen III. Reaction R03165 (NCTC12227_00494), as in step 6 of reaction sequence 1.
6. Uroporphyrinogen III => Precorrin 2. 2 S-Adenosyl-L-methionine + Uroporphyrinogen III <=> 2 S-Adenosyl-L-homocysteine + Precorrin 2 (R03194, EC 2.1.1.107). Catalysed by uroporphyrin-III C-methyltransferase / precorrin-2 dehydrogenase / sirohydrochlorin ferrochelatase: cysG (NCTC12227_00753); uroporphyrin-III C-methyltransferase: hemX (NCTC12227_00495).
7. Precorrin 2 => Sirohydrochlorin. Precorrin 2 + NAD+ <=> Sirohydrochlorin + NADH + H+ (R03947, EC 1.3.1.76). Catalysed by uroporphyrin-III C-methyltransferase / precorrin-2 dehydrogenase / sirohydrochlorin ferrochelatase: cysG.
8. Sirohydrochlorin => Siroheme. Siroheme + 2 H+ <=> Fe2+ + Sirohydrochlorin (R02864, EC 4.99.1.4). Catalysed by uroporphyrin-III C-methyltransferase / precorrin-2 dehydrogenase / sirohydrochlorin ferrochelatase: cysG.

## Further reactions
Coproporphyrin III => Fe-coproporphyrin III. Fe-coproporphyrin III + 2 H+ <=> Coproporphyrin III + Fe2+ (R11329, EC 4.99.1.9). Catalysed by protoporphyrin/coproporphyrin ferrochelatase: hemH.
Uroporphyrinogen I => Coproporphyrinogen I. Uroporphyrinogen I <=> Coproporphyrinogen I + 4 CO2 (R04972, EC 4.1.1.37). Catalysed by uroporphyrinogen decarboxylase: hemE.
Fe2+ => Fe3+. Oxygen + 4 Fe2+ + 4 H+ <=> 4 Fe3+ + 2 H2O (R00078, EC 1.16.3.1). Catalysed by bacterioferritin: bfr (NCTC12227_01034), brfA (NCTC12227_01035).
Heme => Biliverdin-IX-delta + Fe2+. Heme + 3 Reduced acceptor + 3 Oxygen <=> Biliverdin-IX-delta + CO + Fe2+ + 3 Acceptor + 3 H2O (R11816, EC 1.14.99.58). Catalysed by heme oxygenase (biliverdin-IX-beta and delta-forming): NCTC12227_01215.
Heme => Biliverdin-IX-beta + Fe2+. Heme + 3 Reduced acceptor + 3 Oxygen <=> Biliverdin-IX-beta + CO + Fe2+ + 3 Acceptor + 3 H2O (R11817, EC 1.14.99.58). Catalysed by heme oxygenase (biliverdin-IX-beta and delta-forming): NCTC12227_01215.

The pathway described above: Porphyrin metabolism - Neisseria animaloris
KEGG pathway nani00860
Class: Metabolism > Metabolism of cofactors and vitamins

## Modules complete in this genome
Heme biosynthesis, plants and bacteria, glutamate => heme (M00121)
Siroheme biosynthesis, glutamyl-tRNA => siroheme (M00846)
